Dimethylallyl diphosphate biosynthesis in Nocardioides zeae

Class: Isoprenoid biosynthesis. Proteins placed by automatic annotation (unreviewed entries).

Sub-pathway: dimethylallyl diphosphate from (2E)-4-hydroxy-3-methylbutenyl diphosphate
Step 1 of 1: 4-hydroxy-3-methylbut-2-enyl diphosphate reductase (EC 1.17.7.4). Genes: ispH (G3T38_20185, A0A6P0HUZ7)
  dimethylallyl diphosphate + 2 oxidized [2Fe-2S]-[ferredoxin] + H2O = (2E)-4-hydroxy-3-methylbut-2-enyl diphosphate + 2 reduced [2Fe-2S]-[ferredoxin] + 2 H(+) [RHEA:24825]
  isopentenyl diphosphate + 2 oxidized [2Fe-2S]-[ferredoxin] + H2O = (2E)-4-hydroxy-3-methylbut-2-enyl diphosphate + 2 reduced [2Fe-2S]-[ferredoxin] + 2 H(+) [RHEA:24488]

Sub-pathway: dimethylallyl diphosphate from isopentenyl diphosphate
Step 1 of 1: isopentenyl-diphosphate Delta-isomerase (EC 5.3.3.2). Genes: idi (G3T38_19815, A0A6P0HP82)
  isopentenyl diphosphate = dimethylallyl diphosphate [RHEA:23284]
